Propanoate degradation in Caenimonas koreensis DSM 17982

Class: Organic acid metabolism. Proteins placed by automatic annotation (unreviewed entries).

Member: aconitate hydratase (EC 4.2.1.3); 2-methylisocitrate dehydratase (EC 4.2.1.99). Genes: GHT07_10840 (A0A844ATV2)
  citrate = D-threo-isocitrate [RHEA:10336]
  (2S,3R)-3-hydroxybutane-1,2,3-tricarboxylate = 2-methyl-cis-aconitate + H2O [RHEA:17941]
